Target: Hnrnpa1
Organism: Rattus norvegicus (translated from human by orthology)
Evidence: text mining, prediction, high-throughput screens or automatic expansion of pathway diagrams; not curated as such by hand
Identifier: A0A8I6ALC1

Text-mined or predicted regulation:
Prkdc acts on Hnrnpa1 [REACH, RLIMS-P, Sparser; PMID 19656952, 25999341]
Eif2ak3 (Eukaryotic translation initiation factor 2-alpha kinase 3) acts on Hnrnpa1 [REACH; PMID 26435271]
Fgf2 (Fibroblast growth factor 2) acts on Hnrnpa1 [REACH; PMID 25324306]
Rps6ka2 acts on Hnrnpa1 [Sparser; PMID 33912591]
Vrk1 acts on Hnrnpa1 [REACH; PMID 25999341]
E2f4 regulates transcription of Hnrnpa1 [HTRIdb, PAZAR, DoRothEA confidence D; PMID 17531812]
Fos (Protein c-Fos) regulates transcription of Hnrnpa1 [ENCODE-proximal, PAZAR, DoRothEA confidence D; PMID 20139302]
Transcription factors without a cited paper, each regulates transcription of Hnrnpa1: A0A8I5ZMQ8, Hnf4a, Mitf [PAZAR, DoRothEA confidence D]; A6HJ62, Atf2, Cebpz, Pax6, Smad5, Sp2, Sp4 [ReMap, DoRothEA confidence D]; A6J8V5, A6JNT8, Bclaf1, Ep300, Gtf2b, Gtf2f1, Max, Nfyb, Nrf1, Sp1, Taf1, Taf7, Tbp, Yy1 [ENCODE-proximal]; A6KC47 [PAZAR, ReMap, DoRothEA confidence B]; Irf3 [ENCODE-proximal, ReMap, DoRothEA confidence D]; Nfic [RegNetwork, TRED, DoRothEA confidence D]; Nfya [ENCODE-proximal, JASPAR, ReMap, DoRothEA confidence C]